EMBL GEMs Bacillus anthracis str Ames: Membrane bioenergetics
Organism: Bacillus anthracis str Ames
5 reactions and 15 genes.
The model file names no subsystems; reactions are grouped by the subsystem or pathway that their identifiers have in BiGG, VMH, KEGG or MetaCyc, so a group may be only a fragment of its pathway.

1. FMN reductase  NADPH dependent
   FMN + H+ + NADPH → NADP+ + Flavin mononucleotide reduced  (cytosol)
   Genes: NP_844094.1

2. Menaquinol oxidase  71 protons
   2 H+ [cytosol] + 0.5 O2 [cytosol] + Menaquinol 7 [cytosol] → H2O [cytosol] + 2 H+ [extracellular space] + Menaquinone 7 [cytosol]
   Genes: (NP_844352.1 and NP_844353.1) or (NP_847628.1 and NP_847629.1)

3. NADH dehydrogenase  Menaquinone 7  no proton
   H+ + NADH + Menaquinone 7 → NAD+ + Menaquinol 7  (cytosol)
   Genes: NP_847345.1 or NP_847356.1 or NP_847489.1

4. Menauinol oxidase  72 protons
   4 H+ [cytosol] + 0.5 O2 [cytosol] + Menaquinol 7 [cytosol] → H2O [cytosol] + 4 H+ [extracellular space] + Menaquinone 7 [cytosol]
   Genes: NP_843227.1 and NP_843228.1 and NP_843229.1 and NP_843230.1

5. Nitrate reductase
   2 H+ [cytosol] + Nitrate [cytosol] + Menaquinol 7 [cytosol] → H2O [cytosol] + Nitrite [cytosol] + 2 H+ [extracellular space] + Menaquinone 7 [cytosol]
   Genes: NP_844523.1 and NP_844524.2 and NP_844525.1